Clusters of the STRING functional association network
Organism: Helianthus annuus
Each line gives the genes, then the name.

A0A251RVB3, A0A251S297, LRP1, A0A251SWI8, A0A251T1I9, A0A251T3N4, A0A251T7D6, A0A251U1V3, A0A251V090, A0A251VC26, SRS5 -> Domain of unknown function (DUF702)
A0A251RVB3, A0A251S297, LRP1, A0A251SWI8, A0A251T1I9, A0A251VC26 -> Domain of unknown function (DUF702) , and Auxin transmembrane transporter activity
RTL2, A0A251RSP2, AGO1A, A0A251RVZ9, RDR2, A0A251RX83, A0A251RXM7, A0A251RY79, DCL2, AGO2-2, A0A251SD38, A0A251SHY5, A0A251SI92, A0A251SIV7, A0A251SJU3, AGO4, A0A251SM92, A0A251SR02, A0A251SSW9, DCL4, A0A251T1J5, A0A251T4R9, A0A251TD68, AGO5, A0A251TIB3, AGO7, A0A251U2G4, NRPD1A, A0A251UI67, A0A251UKX7, DCL3A, A0A251UNA5, A0A251UPW9, A0A251UTK7, A0A251UUJ6, HEN1, A0A251V5E7, AGO1, RDR6, AGO16, A0A251VQK0, A0A251VRR2, DCL1 -> PAZ domain, and Ribonuclease III activity
RTL2, A0A251RSP2, AGO1A, A0A251RVZ9, RDR2, A0A251RY79, DCL2, AGO2-2, A0A251SD38, A0A251SHY5, A0A251SI92, A0A251SJU3, AGO4, A0A251SM92, A0A251SR02, A0A251SSW9, DCL4, A0A251T1J5, A0A251T4R9, A0A251TD68, AGO5, AGO7, A0A251U2G4, NRPD1A, A0A251UI67, DCL3A, A0A251UNA5, A0A251UPW9, A0A251UTK7, A0A251UUJ6, HEN1, A0A251V5E7, AGO1, RDR6, AGO16, A0A251VQK0, A0A251VRR2, DCL1 -> PAZ domain, and Ribonuclease III activity
AGO1A, A0A251RVZ9, RDR2, A0A251RY79, DCL2, AGO2-2, AGO4, DCL4, A0A251T4R9, A0A251TD68, AGO5, AGO7, A0A251U2G4, NRPD1A, A0A251UI67, DCL3A, A0A251UNA5, A0A251UPW9, A0A251UUJ6, HEN1, AGO1, RDR6, A0A251VQK0, DCL1 -> PAZ domain, and Ribonuclease III activity
A0A1Y3BYV3, A0A251RMX8, A0A251RRN4, A0A251RS21, A0A251RT53, A0A251RUR9, A0A251S2J8, A0A251S3J2, A0A251S4W9, A0A251S7W1, A0A251S876, A0A251SGN1, A0A251SP54, A0A251TBM6, A0A251TE05, A0A251TFS3, A0A251TFS8, A0A251TFU2, A0A251TFX1, A0A251TG42, A0A251TGG5, A0A251TH14, A0A251TK71, A0A251TKR1, A0A251TNE0, A0A251TNK3, A0A251TRL2, A0A251TUN2, A0A251U5A9, A0A251U7G9, A0A251UBT3, A0A251UCL3, A0A251UE98, A0A251UEU1, A0A251UIK7, A0A251UP56, A0A251UUN6, A0A251UWV9, A0A251UXV9, A0A251UZL8, A0A251V3Y3, A0A251V605, A0A251V7Z6, A0A251V8G2, A0A251VAS0, A0A251VGZ4, A0A251VHL3, A0A251VPG7, A0A251VSM0, A0A251VSS1, A0A251VUT8 -> Protein kinase domain, and Receptor-like protein kinase ANXUR1-like
A0A1Y3BYV3, A0A251RS21, A0A251RT53, A0A251RUR9, A0A251S2J8, A0A251S3J2, A0A251S7W1, A0A251S876, A0A251SGN1, A0A251SP54, A0A251TE05, A0A251TFS3, A0A251TFS8, A0A251TFU2, A0A251TFX1, A0A251TGG5, A0A251TH14, A0A251TK71, A0A251TKR1, A0A251TNE0, A0A251TNK3, A0A251TRL2, A0A251U5A9, A0A251U7G9, A0A251UBT3, A0A251UCL3, A0A251UE98, A0A251UEU1, A0A251UIK7, A0A251UP56, A0A251UUN6, A0A251UWV9, A0A251UXV9, A0A251UZL8, A0A251V3Y3, A0A251V605, A0A251V7Z6, A0A251V8G2, A0A251VAS0, A0A251VGZ4, A0A251VHL3, A0A251VSM0, A0A251VSS1, A0A251VUT8 -> Mixed, incl. Protein kinase domain, and STE20-related kinase adapter protein alpha/beta-like
A0A1Y3BYV3, A0A251RUR9, A0A251S2J8, A0A251S3J2, A0A251S7W1, A0A251SGN1, A0A251SP54, A0A251TE05, A0A251TFS3, A0A251TFS8, A0A251TFX1, A0A251TGG5, A0A251TH14, A0A251TK71, A0A251TKR1, A0A251TNE0, A0A251TRL2, A0A251U7G9, A0A251UBT3, A0A251UCL3, A0A251UE98, A0A251UIK7, A0A251UXV9, A0A251V3Y3, A0A251V605, A0A251V7Z6, A0A251V8G2, A0A251VAS0, A0A251VGZ4, A0A251VHL3, A0A251VSM0, A0A251VSS1, A0A251VUT8 -> Mixed, incl. Protein kinase domain, and STE20-related kinase adapter protein alpha/beta-like
A0A1Y3BYV3, A0A251RUR9, A0A251S7W1, A0A251SGN1, A0A251SP54, A0A251TE05, A0A251TFS8, A0A251TFX1, A0A251TGG5, A0A251TH14, A0A251TK71, A0A251TNE0, A0A251U7G9, A0A251UBT3, A0A251UCL3, A0A251UE98, A0A251UIK7, A0A251V3Y3, A0A251V605, A0A251V7Z6, A0A251V8G2, A0A251VAS0, A0A251VGZ4, A0A251VHL3, A0A251VSS1 -> Mostly uncharacterized, incl. Detection of hormone stimulus, and Recognition of pollen
A0A1Y3BYV3, A0A251RUR9, A0A251SGN1, A0A251TE05, A0A251TFS8, A0A251TGG5, A0A251TH14, A0A251TK71, A0A251TNE0, A0A251U7G9, A0A251UCL3, A0A251UE98, A0A251V3Y3, A0A251V7Z6, A0A251V8G2, A0A251VAS0, A0A251VGZ4, A0A251VHL3, A0A251VSS1 -> Mixed, incl. Detection of hormone stimulus, and Recognition of pollen
A0A1Y3BYV3, A0A251RUR9, A0A251TE05, A0A251TFS8, A0A251TH14, A0A251TNE0, A0A251U7G9, A0A251UCL3, A0A251UE98, A0A251V8G2, A0A251VGZ4 -> Mostly uncharacterized, incl. Detection of hormone stimulus, and Recognition of pollen
A0A251TE05, A0A251TNE0, A0A251U7G9, A0A251UCL3, A0A251V8G2 -> Detection of hormone stimulus, and Protein kinase domain
A0A251RVZ9, RDR2, A0A251RY79, DCL2, AGO2-2, AGO4, DCL4, A0A251TD68, AGO5, AGO7, NRPD1A, A0A251UI67, DCL3A, HEN1, AGO1, RDR6, A0A251VQK0, DCL1 -> This domain is named PAZ after the proteins Piwi Argonaut and Zwille. This domain is found in two families of proteins that are involved in post-transcriptional gene silencing. These are the Piwi family and the Dicer family, that includes the Carpel ..., and RNAi-mediated antiviral immune response
A0A251TK71, A0A251V3Y3, A0A251V7Z6, A0A251VAS0, A0A251VSS1 -> Mixed, incl. Detection of hormone stimulus, and Calcium-dependent protein kinase activity
RDR2, DCL2, AGO2-2, AGO4, DCL4, AGO7, NRPD1A, HEN1, AGO1, RDR6, DCL1 -> Dicer dimerisation domain, and Argonaute, linker 1 domain
A0A251S7W1, A0A251SP54, A0A251TFX1, A0A251UBT3, A0A251V605 -> Mixed, incl. STE20-related kinase adapter protein alpha/beta-like, and LEAF RUST 10 DISEASE-RESISTANCE LOCUS RECEPTOR-LIKE PROTEIN KINASE-like 1.1/1.2/1.3/1.4/1.5
A0A251S2J8, A0A251TKR1, A0A251UXV9, A0A251VSM0, A0A251VUT8 -> Mixed, incl. PAS domain, and Pollen receptor-like kinase 1-6/SFR4-like
A0A251RS21, A0A251RT53, A0A251S876, A0A251TFU2, A0A251TNK3, A0A251U5A9, A0A251UEU1, A0A251UP56, A0A251UUN6, A0A251UWV9, A0A251UZL8 -> Mixed, incl. Inflorescence development, and Protein kinase domain
A0A251RS21, A0A251S876, A0A251TFU2, A0A251UP56, A0A251UWV9, A0A251UZL8 -> Inflorescence development, and Protein kinase domain
RDR2, DCL4, AGO7, NRPD1A, RDR6 -> RNA dependent RNA polymerase, and Vegetative phase change
A0A251RT53, A0A251TNK3, A0A251U5A9, A0A251UEU1, A0A251UUN6 -> Uncharacterized
A0A251SQD9, A0A251SQQ0, A0A251TD84, A0A251TE33, A0A251TU87, A0A251TW51, A0A251UCG6, A0A251UDJ8, A0A251UEY7, A0A251UP44 -> Mixed, incl. PAN-like domain, and Calcium-dependent protein kinase activity
A0A251TD84, A0A251TE33, A0A251TU87, A0A251UCG6, A0A251UEY7 -> Receptor-like protein kinase ANXUR1-like
A0A251SQD9, A0A251SQQ0, A0A251TW51, A0A251UDJ8, A0A251UP44 -> Mixed, incl. PAN-like domain, and Calcium-dependent protein kinase activity
A0A1Y3BUE1, A0A251RS50, A0A251S7H2, A0A251S8P2, A0A251SFN1, A0A251SGL5, A0A251SQ94, A0A251SS62, A0A251SU78, A0A251SUV2, A0A251T4Q6, A0A251T7U7, A0A251TDY9, A0A251TE43, A0A251TES9, A0A251TF87, A0A251TFC7, A0A251TM98, A0A251TNE6, A0A251TPV5, A0A251TQD9, A0A251TRX1, A0A251TTC5, A0A251TTC7, A0A251U100, A0A251UTK5, A0A251UUY4, A0A251UV70, A0A251UVQ2, A0A251VAB2, A0A251VBR7, A0A251VRL2 -> Receptor-like protein kinase ANXUR1-like, and Growth factor receptor cysteine-rich domain superfamily
A0A251RS50, A0A251S7H2, A0A251S8P2, A0A251SFN1, A0A251SGL5, A0A251SQ94, A0A251SS62, A0A251SUV2, A0A251T4Q6, A0A251T7U7, A0A251TDY9, A0A251TE43, A0A251TES9, A0A251TF87, A0A251TM98, A0A251TNE6, A0A251TPV5, A0A251TQD9, A0A251TRX1, A0A251TTC7, A0A251U100, A0A251UTK5, A0A251UV70, A0A251UVQ2, A0A251VAB2, A0A251VBR7, A0A251VRL2 -> Mostly uncharacterized, incl. Phloem protein 2, and Growth factor receptor cysteine-rich domain superfamily
A0A251RS50, A0A251SFN1, A0A251SGL5, A0A251SQ94, A0A251SUV2, A0A251T4Q6, A0A251T7U7, A0A251TE43, A0A251TES9, A0A251TNE6, A0A251TRX1, A0A251U100, A0A251UTK5, A0A251UV70, A0A251VAB2, A0A251VBR7, A0A251VRL2 -> Growth factor receptor cysteine-rich domain superfamily, and Receptor-like protein kinase ANXUR1-like
A0A251RS50, A0A251SFN1, A0A251SGL5, A0A251T4Q6, A0A251T7U7, A0A251TES9, A0A251TNE6, A0A251U100, A0A251UTK5, A0A251UV70, A0A251VAB2, A0A251VRL2 -> Mostly uncharacterized, incl. Enzyme-linked receptor protein signaling pathway, and Pattern recognition receptor signaling pathway
A0A251RS50, A0A251SFN1, A0A251T4Q6, A0A251TES9, A0A251UTK5, A0A251UV70, A0A251VAB2 -> Mixed, incl. Enzyme-linked receptor protein signaling pathway, and Phloem protein 2
A0A251SGL5, A0A251T7U7, A0A251TNE6, A0A251U100, A0A251VRL2 -> Mixed, incl. Pattern recognition receptor signaling pathway, and Receptor-like kinase WAK-like
A0A251S7H2, A0A251S8P2, A0A251TF87, A0A251TM98, A0A251TPV5, A0A251TQD9, A0A251TTC7 -> Mixed, incl. Proline-rich receptor-like protein kinase PERK1-13-like, and Malectin-like domain
A0A251T9U0, CRK16, A0A251UJM0, A0A251V7Y4, A0A251VPQ6 -> Mixed, incl. Immunoglobulin-like domain, and PAN-like domain
A0A251RLQ7, A0A251S139, A0A251S5F3, A0A251TFH0, A0A251TKQ1, A0A251UA06 -> Mixed, incl. Rust resistance kinase Lr10, and Wall-associated receptor kinase
A0A1Y3BUZ4, A0A1Y3BW27, A0A1Y3BXQ0, A0A251RU42, A0A251S4I9, A0A251S9F1, A0A251SCK0, A0A251SET3, A0A251SF83, A0A251SF91, A0A251SFP7, A0A251SGH1, A0A251SK28, A0A251SQ36, A0A251STD3, A0A251SV43, A0A251SXX2, A0A251T0N2, A0A251TA23, A0A251TDV8, A0A251TE35, A0A251TE54, A0A251TE64, A0A251TED3, A0A251TF99, A0A251TFD7, A0A251TFH7, A0A251THH4, A0A251TL80, A0A251TM99, A0A251TNR2, A0A251TPE2, A0A251TUR5, A0A251TV80, A0A251U519, A0A251UDY3, A0A251UPA8, A0A251UQC3, A0A251UXR8, A0A251UZC3, A0A251V404, A0A251V7K0, A0A251VCI1 -> Mixed, incl. Protein kinase domain, and Tyrosine-protein kinase, catalytic domain
A0A251RU42, A0A251S4I9, A0A251SET3, A0A251SF91, A0A251SFP7, A0A251SK28, A0A251SQ36, A0A251STD3, A0A251SXX2, A0A251T0N2, A0A251TED3, A0A251TF99, A0A251TFD7, A0A251TFH7, A0A251TL80, A0A251TM99, A0A251TPE2, A0A251UPA8, A0A251UXR8, A0A251UZC3, A0A251V404, A0A251V7K0, A0A251VCI1 -> Mixed, incl. Tyrosine-protein kinase, catalytic domain, and Protein kinase domain
A0A251RU42, A0A251SET3, A0A251SF91, A0A251SFP7, A0A251STD3, A0A251SXX2, A0A251T0N2, A0A251TF99, A0A251TFD7, A0A251TFH7, A0A251TL80, A0A251TM99, A0A251TPE2, A0A251UPA8, A0A251V404, A0A251V7K0 -> Tyrosine-protein kinase, catalytic domain, and Protein kinase domain
A0A251RU42, A0A251SET3, A0A251SF91, A0A251SFP7, A0A251STD3, A0A251SXX2, A0A251T0N2, A0A251TFD7, A0A251TFH7, A0A251UPA8, A0A251V7K0 -> Tyrosine-protein kinase, catalytic domain, and Protein kinase domain
A0A251RU42, A0A251SET3, A0A251STD3, A0A251SXX2, A0A251TFD7, A0A251TFH7 -> Protein kinase domain
A0A251TF99, A0A251TL80, A0A251TM99, A0A251TPE2, A0A251V404 -> Mixed, incl. Tyrosine-protein kinase, catalytic domain
A0A251S4I9, A0A251SK28, A0A251SQ36, A0A251TED3, A0A251UXR8, A0A251UZC3, A0A251VCI1 -> Mixed, incl. Serine/threonine-protein kinase BSK, and Receptor-like protein kinase ANXUR1-like
